Photosynthesis > photophosphorylation > ATP synthase complex > assembly > assembly factor (BFA1)
Amborella trichopoda, MapMan bin assignment (PLAZA 5.0)

Identifier: 1.1.9.3.2
Parent bin: Photosynthesis > photophosphorylation > ATP synthase complex > assembly

Genes assigned to this bin (1):
- ATR0730G176
